Fatty acid beta-oxidation in Paracoccus laeviglucosivorans

Class: Lipid metabolism. Proteins placed by automatic annotation (unreviewed entries).

Member: 3-hydroxyacyl-CoA dehydrogenase (EC 1.1.1.35). Genes: SAMN06265221_104322 (A0A521CHN4)
  a (3S)-3-hydroxyacyl-CoA + NAD(+) = a 3-oxoacyl-CoA + NADH + H(+) [RHEA:22432]
